Organism: Musa acuminata
Source: MapMan bin assignment (PLAZA 5.0)

Genes assigned to this bin (7):
Ma06_g23580, Ma05_g08780, Ma01_g06340, Ma04_g02960, Ma02_g16140, Ma01_g21350, Ma04_g31040

MapMan bin: Cell wall organisation > pectin > modification and degradation > polygalacturonase activities > polygalacturonase (PGX1)
Identifier: 21.3.5.1.3
Parent bin: Cell wall organisation > pectin > modification and degradation > polygalacturonase activities
